# Cornified envelope formation - Papilio machaon (common yellow swallowtail)
KEGG pathway pmac04382
Organism: Papilio machaon (common yellow swallowtail) (Eukaryotes > Animals > Insects > Lepidoptera)
Derived from the reference map by orthology, which does not show that the pathway is active here.
Class: Organismal Systems > Development and regeneration

[Genes]
106721145: LOW QUALITY PROTEIN: tight junction protein ZO-1-like [K05701]
shot (106711916): LOW QUALITY PROTEIN: microtubule-actin cross-linking factor 1, isoforms 1/2/3/5-like [K10382]
LanA (106717210): laminin subunit alpha [K06240]
Col4a1 (106710675): collagen alpha-1(IV) chain [K06237]
vkg (106710676): collagen alpha-5(IV) chain [K06237]
106714776: collagen alpha-1(I) chain-like [K06237]
Liprin-gamma (106717953): kazrin isoform X1 [K28344]
106716544: hemocyte protein-glutamine gamma-glutamyltransferase-like [K05619; EC 2.3.2.13]
106719827: LOW QUALITY PROTEIN: annulin-like [K05619; EC 2.3.2.13]
106720074: hemocyte protein-glutamine gamma-glutamyltransferase-like [K05619; EC 2.3.2.13]
106709809: LOW QUALITY PROTEIN: elongation of very long chain fatty acids protein AAEL008004-like [K10249; EC 2.3.1.199]
106709861: elongation of very long chain fatty acids protein 7-like [K10249; EC 2.3.1.199]
106709916: elongation of very long chain fatty acids protein 4-like [K10249; EC 2.3.1.199]
106709917: elongation of very long chain fatty acids protein 7-like [K10249; EC 2.3.1.199]
106709918: elongation of very long chain fatty acids protein 4-like [K10249; EC 2.3.1.199]
106709946: elongation of very long chain fatty acids protein AAEL008004-like [K10249; EC 2.3.1.199]
106720222: elongation of very long chain fatty acids protein 4-like [K10249; EC 2.3.1.199]
106721572: elongation of very long chain fatty acids protein 4-like [K10249; EC 2.3.1.199]
Fatp (106714201): long-chain fatty acid transport protein 4-like [K08745; EC 6.2.1.-]
106714202: long-chain fatty acid transport protein 4-like [K08745; EC 6.2.1.-]
106714276: long-chain fatty acid transport protein 4-like [K08745; EC 6.2.1.-]
Fatp3 (106715248): long-chain fatty acid transport protein 1-like [K08745; EC 6.2.1.-]
Spt-I (106709143): LOW QUALITY PROTEIN: serine palmitoyltransferase 1 [K00654; EC 2.3.1.50]
lace (106712691): serine palmitoyltransferase 2 [K00654; EC 2.3.1.50]
Kdsr (106714041): 3-ketodihydrosphingosine reductase [K04708; EC 1.1.1.102]
GlcT (106714974): ceramide glucosyltransferase [K00720; EC 2.4.1.80]
106710545: glucosylceramidase-like [K01201; EC 3.2.1.45]
106718581: glucosylceramidase-like [K01201; EC 3.2.1.45]
106718582: uncharacterized protein LOC106718582 [K01201; EC 3.2.1.45]
106718608: glucosylceramidase-like [K01201; EC 3.2.1.45]
106715000: non-lysosomal glucosylceramidase [K17108; EC 3.2.1.45]
mts (106710258): serine/threonine-protein phosphatase 2A catalytic subunit beta isoform [K04382; EC 3.1.3.16]
Pp2A-29B (106717356): serine/threonine-protein phosphatase PP2A 65 kDa regulatory subunit [K03456]
tws (106715720): serine/threonine-protein phosphatase 2A 55 kDa regulatory subunit [K04354]
106708362: serine/threonine-protein phosphatase 2A regulatory subunit B'' subunit gamma-like [K11583]
106712439: serine/threonine-protein phosphatase 2A regulatory subunit B'' subunit beta-like [K11583]
106716173: serine/threonine-protein phosphatase 2A 56 kDa regulatory subunit gamma isoform-like [K11584]
wdb (106721674): serine/threonine-protein phosphatase 2A 56 kDa regulatory subunit epsilon isoform [K11584]
Fur1 (106718570): furin-like protease 1, isoforms 1/1-X/2 isoform X1 [K01349; EC 3.4.21.75]
106714551: bleomycin hydrolase [K01372; EC 3.4.22.40]
